Organism: Rugamonas DEMB1, genome GCF_029834475.1 (Betaproteobacteria); 8 of 12 orthologous groups of one pathway present.

- RlmE, 23S rRNA U2552 (ribose-2'-O)-methylase RlmE/FtsJ (COG0293; EC 2.1.1.166): QC826_RS18170 (WP_093388578.1, 231 aa)
  uridine(2552) in 23S rRNA + S-adenosyl-L-methionine = 2'-O-methyluridine(2552) in 23S rRNA + S-adenosyl-L-homocysteine + H(+)
- RlmH, 23S rRNA pseudoU1915 N3-methylase RlmH (COG1576; EC 2.1.1.177): QC826_RS03905 (WP_099415497.1, 156 aa)
  pseudouridine(1915) in 23S rRNA + S-adenosyl-L-methionine = N(3)-methylpseudouridine(1915) in 23S rRNA + S-adenosyl-L-homocysteine + H(+)
- RlmJ, 23S rRNA A2030 N6-methylase RlmJ (COG2961; EC 2.1.1.266): QC826_RS09150 (WP_279765285.1, 309 aa)
  adenosine(2030) in 23S rRNA + S-adenosyl-L-methionine = N(6)-methyladenosine(2030) in 23S rRNA + S-adenosyl-L-homocysteine + H(+)
- RlmK, 23S rRNA G2069 N7-methylase RlmK or C1962 C5-methylase RlmI (COG1092; EC 2.1.1.264): QC826_RS18960 (WP_093388486.1, 210 aa)
  guanosine(2069) in 23S rRNA + S-adenosyl-L-methionine = N(2)-methylguanosine(2069) in 23S rRNA + S-adenosyl-L-homocysteine + H(+)
- RlmL, 23S rRNA G2445 N2-methylase RlmL (COG0116; EC 2.1.1.173): QC826_RS00795 (WP_279763983.1, 389 aa)
  guanosine(2445) in 23S rRNA + S-adenosyl-L-methionine = N(2)-methylguanosine(2445) in 23S rRNA + S-adenosyl-L-homocysteine + H(+)
- RlmN, 23S rRNA A2503 and tRNA A37 adenine C2-methylase RlmN (COG0820; EC 2.1.1.192): QC826_RS07380 (WP_279765020.1, 394 aa)
  (1) adenosine(2503) in 23S rRNA + 2 reduced [2Fe-2S]-[ferredoxin] + 2 S-adenosyl-L-methionine = 2-methyladenosine(2503) in 23S rRNA + 5'-deoxyadenosine + L-methionine + 2 oxidized [2Fe-2S]-[ferredoxin] + S-adenosyl-L-homocysteine. (2) adenosine(37) in tRNA + 2 reduced [2Fe-2S]-[ferredoxin] + 2 S-adenosyl-L-methionine = 2-methyladenosine(37) in tRNA + 5'-deoxyadenosine + L-methionine + 2 oxidized [2Fe-2S]-[ferredoxin] + S-adenosyl-L-homocysteine
- RlhA, 23S rRNA C2501 and tRNA U34 5'-hydroxylation protein RlhA/YrrN/YrrO (COG0826): QC826_RS09600 (WP_279765383.1, 343 aa), QC826_RS09605 (WP_279765384.1, 285 aa), QC826_RS19500 (WP_093388402.1, 454 aa)
- RluA, 23S rRNA- or tRNA-specific pseudouridine synthase RluA (COG0564; EC 5.4.99.28;EC 5.4.99.29): QC826_RS05255 (WP_093384583.1, 326 aa), QC826_RS11420 (WP_227458409.1, 338 aa), QC826_RS25150 (WP_279762943.1, 302 aa)
  uridine(32) in tRNA = pseudouridine(32) in tRNA; uridine(746) in 23S rRNA = pseudouridine(746) in 23S rRNA
Not found in this genome: RlmF (COG3129), RlmM (COG2933), MrnC (COG1939), YhaM (COG3481)

Pathway or system: 23S rRNA modification.
